Organism: Phaseolus vulgaris

Inferred computationally, by protein orthology, from the curated rice pathway; names of forms and residue numbers follow that pathway's proteins.

Steps:

1. Transcription of OsETR2
Outputs: Homologues of OsETR2
Takes place in: nucleoplasm
Positive regulators: Homologues of OsERF1
Where:
  Homologues of OsETR2 = any of LOC137831835, LOC137827479, LOC137827713, LOC137831836
  Homologues of OsERF1 = any of LOC137818668, LOC137810474

Genes (6): LOC137810474, LOC137818668, LOC137827479, LOC137827713, LOC137831835, LOC137831836

Name of the pathway: Ethylene mediated signaling
Plant Reactome R-PVU-5225756; GO: ethylene-activated signaling pathway (GO:0009873)

Parent pathway: Ethylene biosynthesis and signaling